Organism: Mycolicibacterium mucogenicum DSM 44124. Proteins placed by automatic annotation (unreviewed entries).

Sub-pathway: L-valine from pyruvate
Step 1 of 4: acetolactate synthase (EC 2.2.1.6). Genes: ilvN (C1S78_010590, A0A8E4W562), C1S78_010585 (A0A8H2JBB1), C1S78_018275 (A0A8H2JDR8), C1S78_022725 (A0A8H2JEW7), C1S78_011150 (A0A8H2PFH7)
  2 pyruvate + H(+) = (2S)-2-acetolactate + CO2 [RHEA:25249]
Step 2 of 4: ketol-acid reductoisomerase (NADP(+)) (EC 1.1.1.86); ketol-acid reductoisomerase [NAD(P)(+)] (EC 1.1.1.383). Genes: ilvC (C1S78_010595, A0A8E4RD78)
  (2R)-2,3-dihydroxy-3-methylbutanoate + NADP(+) = (2S)-2-acetolactate + NADPH + H(+) [RHEA:22068]
  (2R,3R)-2,3-dihydroxy-3-methylpentanoate + NADP(+) = (S)-2-ethyl-2-hydroxy-3-oxobutanoate + NADPH + H(+) [RHEA:13493]
Step 3 of 4: dihydroxy-acid dehydratase (EC 4.2.1.9). Genes: ilvD (C1S78_028645, A0A8E4R7I9), ilvD (C1S78_000795, A0A8E4W322)
  (2R,3R)-2,3-dihydroxy-3-methylpentanoate = (S)-3-methyl-2-oxopentanoate + H2O [RHEA:27694]
  (2R)-2,3-dihydroxy-3-methylbutanoate = 3-methyl-2-oxobutanoate + H2O [RHEA:24809]
Step 4 of 4: branched-chain-amino-acid transaminase (EC 2.6.1.42). Genes: C1S78_009525 (A0A8H2PFI6)
  L-leucine + 2-oxoglutarate = 4-methyl-2-oxopentanoate + L-glutamate [RHEA:18321]
  L-valine + 2-oxoglutarate = 3-methyl-2-oxobutanoate + L-glutamate [RHEA:24813]
  L-isoleucine + 2-oxoglutarate = (S)-3-methyl-2-oxopentanoate + L-glutamate [RHEA:24801]

Pathway: L-valine biosynthesis (amino-acid biosynthesis) in Mycolicibacterium mucogenicum DSM 44124.
